Pathway: Riboflavin metabolism - Noviluteimonas caseinilytica
KEGG pathway lcas00740
Organism: Noviluteimonas caseinilytica (Prokaryotes > Bacteria > other Gammaproteobacteria > Noviluteimonas)
Genes are placed on KEGG's reference pathway by orthology. The organism may not use every step.
Class: Metabolism > Metabolism of cofactors and vitamins

Riboflavin biosynthesis, plants and bacteria, GTP => riboflavin/FMN/FAD (module M00125, complete in this genome)
1. GTP => 2,5-Diamino-6-(5-phospho-D-ribosylamino)pyrimidin-4(3H)-one. GTP + 4 H2O <=> Formate + 2,5-Diamino-6-(5-phospho-D-ribosylamino)pyrimidin-4(3H)-one + 2 Orthophosphate (R00425, EC 3.5.4.25). Catalysed by 3,4-dihydroxy 2-butanone 4-phosphate synthase / GTP cyclohydrolase II: ribA (LYSCAS_08130).
2. 2,5-Diamino-6-(5-phospho-D-ribosylamino)pyrimidin-4(3H)-one => 5-Amino-6-(5'-phosphoribosylamino)uracil. 2,5-Diamino-6-(5-phospho-D-ribosylamino)pyrimidin-4(3H)-one + H2O <=> 5-Amino-6-(5'-phosphoribosylamino)uracil + Ammonia (R03459, EC 3.5.4.26). Catalysed by diaminohydroxyphosphoribosylaminopyrimidine deaminase / 5-amino-6-(5-phosphoribosylamino)uracil reductase: ribD (LYSCAS_08160).
3. 5-Amino-6-(5'-phosphoribosylamino)uracil => 5-Amino-6-(5'-phospho-D-ribitylamino)uracil. 5-Amino-6-(5'-phospho-D-ribitylamino)uracil + NADP+ <=> 5-Amino-6-(5'-phosphoribosylamino)uracil + NADPH + H+ (R03458, EC 1.1.1.193). Catalysed by diaminohydroxyphosphoribosylaminopyrimidine deaminase / 5-amino-6-(5-phosphoribosylamino)uracil reductase: ribD.
4. 5-Amino-6-(5'-phospho-D-ribitylamino)uracil => 5-Amino-6-(1-D-ribitylamino)uracil. 5-Amino-6-(5'-phospho-D-ribitylamino)uracil + H2O <=> 5-Amino-6-(1-D-ribitylamino)uracil + Orthophosphate (R07280, EC 3.1.3.104). Catalysed by FMN hydrolase / 5-amino-6-(5-phospho-D-ribitylamino)uracil phosphatase: LYSCAS_10020.
5. New starting compound: D-Ribulose 5-phosphate => L-3,4-Dihydroxybutan-2-one 4-phosphate. D-Ribulose 5-phosphate <=> L-3,4-Dihydroxybutan-2-one 4-phosphate + Formate (R07281, EC 4.1.99.12). Catalysed by 3,4-dihydroxy 2-butanone 4-phosphate synthase / GTP cyclohydrolase II: ribA.
6. 5-Amino-6-(1-D-ribitylamino)uracil + L-3,4-Dihydroxybutan-2-one 4-phosphate => 6,7-Dimethyl-8-(D-ribityl)lumazine. 5-Amino-6-(1-D-ribitylamino)uracil + L-3,4-Dihydroxybutan-2-one 4-phosphate <=> 6,7-Dimethyl-8-(D-ribityl)lumazine + 2 H2O + Orthophosphate (R04457, EC 2.5.1.78). Catalysed by 6,7-dimethyl-8-ribityllumazine synthase: ribH (LYSCAS_08120).
7. 6,7-Dimethyl-8-(D-ribityl)lumazine => Riboflavin. 2 6,7-Dimethyl-8-(D-ribityl)lumazine <=> Riboflavin + 5-Amino-6-(1-D-ribitylamino)uracil (R00066, EC 2.5.1.9). Catalysed by riboflavin synthase: ribE (LYSCAS_08140).
8. Riboflavin => FMN. ATP + Riboflavin <=> ADP + FMN (R00549, EC 2.7.1.26). Catalysed by riboflavin kinase / FMN adenylyltransferase: ribF (LYSCAS_23290).
9. FMN => FAD. ATP + FMN <=> Diphosphate + FAD (R00161, EC 2.7.7.2). Catalysed by riboflavin kinase / FMN adenylyltransferase: ribF.

Further reactions
- FMN => Riboflavin. FMN + H2O <=> Riboflavin + Orthophosphate (R00548, EC 3.1.3.102, 3.1.3.2). Catalysed by acid phosphatase (class A): LYSCAS_06990; FMN hydrolase / 5-amino-6-(5-phospho-D-ribitylamino)uracil phosphatase: LYSCAS_10020.
- Dimethylallyl diphosphate => Dimethylallyl phosphate. Dimethylallyl diphosphate + H2O <=> Dimethylallyl phosphate + Orthophosphate (R12896, EC 3.6.1.-). Catalysed by ADP-ribose diphosphatase: LYSCAS_05530.

Modules complete in this genome
- Riboflavin biosynthesis, plants and bacteria, GTP => riboflavin/FMN/FAD (M00125)
